Organism: Zymomonas mobilis sub mobilis NCIMB 11163, genome GCF_000024245.1 (Alphaproteobacteria); 5 of 9 orthologous groups of one pathway present.

- UbiA, 4-hydroxybenzoate polyprenyltransferase (COG0382; EC 2.5.1.39): ZA10_RS09130 (WP_015740398.1, 318 aa)
- UbiH, 2-polyprenyl-6-methoxyphenol hydroxylase (COG0654; EC 1.14.13.240): ZA10_RS07805 (WP_015740258.1, 405 aa)
- AarF, Probable protein kinase of UbiI (COG0661): ZA10_RS00725 (WP_012816921.1, 512 aa)
- UbiG, 2-polyprenyl-6-hydroxyphenol methylase (COG2227; EC 2.1.1.222): ZA10_RS08040 (WP_011241403.1, 263 aa)
- COQ7, Demethoxyubiquinone hydroxylase (COG2941; EC 1.14.99.60): ZA10_RS07970 (WP_011241417.1, 185 aa)
Not found in this genome: UbiC (COG3161), UbiD (COG0043), UbiX (COG0163), COQ4 (COG5031)

Pathway or system: Ubiquinone biosynthesis.
